Protoporphyrin-IX biosynthesis in Cryoendolithus antarcticus

Class: Porphyrin-containing compound metabolism. Proteins placed by automatic annotation (unreviewed entries).

Sub-pathway: 5-aminolevulinate from glycine
Step 1 of 1: 5-aminolevulinate synthase (EC 2.3.1.37). Genes: B0A48_10216 (A0A1V8SXC4), B0A48_09592 (A0A1V8T013)
  succinyl-CoA + glycine + H(+) = 5-aminolevulinate + CO2 + CoA [RHEA:12921]

Sub-pathway: coproporphyrinogen-III from 5-aminolevulinate
Step 1 of 4: porphobilinogen synthase (EC 4.2.1.24). Genes: B0A48_18516 (A0A1V8S8D7), B0A48_18515 (A0A1V8S8Y6), B0A48_11052 (A0A1V8SUP5)
  2 5-aminolevulinate = porphobilinogen + 2 H2O + H(+) [RHEA:24064]
Step 2 of 4: hydroxymethylbilane synthase (EC 2.5.1.61). Genes: B0A48_16568 (A0A1V8SEB0), B0A48_00058 (A0A1V8TTN1)
  4 porphobilinogen + H2O = hydroxymethylbilane + 4 NH4(+) [RHEA:13185]
Step 4 of 4: uroporphyrinogen decarboxylase (EC 4.1.1.37). Genes: B0A48_16077 (A0A1V8SF38), B0A48_13816 (A0A1V8SMR7)
  uroporphyrinogen III + 4 H(+) = coproporphyrinogen III + 4 CO2 [RHEA:19865]
  uroporphyrinogen I + 4 H(+) = coproporphyrinogen I + 4 CO2 [RHEA:31239]

Sub-pathway: protoporphyrin-IX from protoporphyrinogen-IX
Step 1 of 1: protoporphyrinogen oxidase (EC 1.3.3.4). Genes: B0A48_14609 (A0A1V8SL79), B0A48_10683 (A0A1V8SY85)
  protoporphyrinogen IX + 3 O2 = protoporphyrin IX + 3 H2O2 [RHEA:25576]

Not placed at a step:
Other members. Genes: B0A48_14764 (A0A1V8SKG4), B0A48_14194 (A0A1V8SLN2), B0A48_12281 (A0A1V8SS09), B0A48_03316 (A0A1V8TJN8)
